CMP-3-deoxy-D-manno-octulosonate biosynthesis in Dialister micraerophilus DSM 19965

Class: Nucleotide-sugar biosynthesis. Proteins placed by automatic annotation (unreviewed entries).

Sub-pathway: CMP-3-deoxy-D-manno-octulosonate from 3-deoxy-D-manno-octulosonate and CTP
Step 1 of 1: 3-deoxy-manno-octulosonate cytidylyltransferase (EC 2.7.7.38). Genes: kdsB (HMPREF9083_0436, F2BW69)
  3-deoxy-alpha-D-manno-oct-2-ulosonate + CTP = CMP-3-deoxy-beta-D-manno-octulosonate + diphosphate [RHEA:23448]
